A KEGG organism pathway
Organism: Corynebacterium canis (Prokaryotes > Bacteria > Actinomycetota > Corynebacterium)
Projected from a reference pathway through KEGG orthologs, so not all of it need apply to this organism.

## Reaction sequence 1 (genes listed for only part of it)
1) trans-Cinnamate => cis-3-(3-Carboxyethenyl)-3,5-cyclohexadiene-1,2-diol. trans-Cinnamate + Oxygen + NADH + H+ <=> cis-3-(3-Carboxyethenyl)-3,5-cyclohexadiene-1,2-diol + NAD+ (R06783, EC 1.14.12.19). Catalysed by 3-phenylpropionate/trans-cinnamate dioxygenase subunit alpha: hcaE1 (CCANI_11855), hcaE2 (CCANI_11895); 3-phenylpropionate/trans-cinnamate dioxygenase ferredoxin component: hcaC (CCANI_11890).
2) cis-3-(3-Carboxyethenyl)-3,5-cyclohexadiene-1,2-diol => trans-2,3-Dihydroxycinnamate. cis-3-(3-Carboxyethenyl)-3,5-cyclohexadiene-1,2-diol + NAD+ <=> trans-2,3-Dihydroxycinnamate + NADH + H+ (R06785, EC 1.3.1.87). Catalysed by 2,3-dihydroxy-2,3-dihydrophenylpropionate dehydrogenase: bphB (CCANI_11875).
3) From the substrate of step 1: trans-Cinnamate => trans-3-Hydroxycinnamate. Reaction R06781. No gene is listed for this step.
4) trans-3-Hydroxycinnamate => trans-2,3-Dihydroxycinnamate. Reaction R06787. No gene is listed for this step.
5) trans-2,3-Dihydroxycinnamate => 2-Hydroxy-6-ketononatrienedioate. trans-2,3-Dihydroxycinnamate + Oxygen <=> 2-Hydroxy-6-ketononatrienedioate (R06788, EC 1.13.11.16). Catalysed by 2,3-dihydroxyphenylpropionate 1,2-dioxygenase: mhpB (CCANI_11925).
6) 2-Hydroxy-6-ketononatrienedioate => 2-Hydroxy-2,4-pentadienoate. 2-Hydroxy-6-ketononatrienedioate + H2O <=> 2-Hydroxy-2,4-pentadienoate + Fumarate (R06789, EC 3.7.1.14). Catalysed by 2-hydroxy-6-oxonona-2,4-dienedioate hydrolase: hsaD (CCANI_11930).
7) 2-Hydroxy-2,4-pentadienoate => 4-Hydroxy-2-oxopentanoate. 2-Hydroxy-2,4-pentadienoate + H2O <=> 4-Hydroxy-2-oxopentanoate (R02601, EC 4.2.1.80). Catalysed by 2-keto-4-pentenoate hydratase: mhpD (CCANI_11920).
8) 4-Hydroxy-2-oxopentanoate => Acetaldehyde. Acetaldehyde + Pyruvate <=> 4-Hydroxy-2-oxopentanoate (R00750, EC 4.1.3.39). Catalysed by 4-hydroxy 2-oxovalerate aldolase: CCANI_11910.
9) Acetaldehyde <=> Acetyl-CoA. Acetaldehyde + CoA + NAD+ <=> Acetyl-CoA + NADH + H+ (R00228, EC 1.2.1.10). Catalysed by acetaldehyde dehydrogenase: mhpF (CCANI_11915).

## Further reactions
- 3-(2,3-Dihydroxyphenyl)propanoate => 2-Hydroxy-6-oxonona-2,4-diene-1,9-dioate. 3-(2,3-Dihydroxyphenyl)propanoate + Oxygen <=> 2-Hydroxy-6-oxonona-2,4-diene-1,9-dioate (R04376, EC 1.13.11.16). Catalysed by 2,3-dihydroxyphenylpropionate 1,2-dioxygenase: mhpB.
- 2-Hydroxy-6-oxonona-2,4-diene-1,9-dioate => Succinate + 2-Hydroxy-2,4-pentadienoate. 2-Hydroxy-2,4-pentadienoate + Succinate <=> 2-Hydroxy-6-oxonona-2,4-diene-1,9-dioate + H2O (R02603, EC 3.7.1.14). Catalysed by 2-hydroxy-6-oxonona-2,4-dienedioate hydrolase: hsaD.
- Phenylpropanoate => cis-3-(Carboxy-ethyl)-3,5-cyclo-hexadiene-1,2-diol. Phenylpropanoate + Oxygen + NADH + H+ <=> cis-3-(Carboxy-ethyl)-3,5-cyclo-hexadiene-1,2-diol + NAD+ (R06782, EC 1.14.12.19). Catalysed by 3-phenylpropionate/trans-cinnamate dioxygenase subunit alpha: hcaE1, hcaE2; 3-phenylpropionate/trans-cinnamate dioxygenase ferredoxin component: hcaC.
- cis-3-(Carboxy-ethyl)-3,5-cyclo-hexadiene-1,2-diol => 3-(2,3-Dihydroxyphenyl)propanoate. cis-3-(Carboxy-ethyl)-3,5-cyclo-hexadiene-1,2-diol + NAD+ <=> 3-(2,3-Dihydroxyphenyl)propanoate + NADH + H+ (R06784, EC 1.3.1.87). Catalysed by 2,3-dihydroxy-2,3-dihydrophenylpropionate dehydrogenase: bphB.
- Phenylpyruvate <=> L-Phenylalanine. L-Phenylalanine + 2-Oxoglutarate <=> Phenylpyruvate + L-Glutamate (R00694, EC 2.6.1.9). Catalysed by histidinol-phosphate aminotransferase: cobD (CCANI_10045), hisC (CCANI_09345), pat (CCANI_00435).
- 2-Phenylacetamide => Phenylacetic acid. 2-Phenylacetamide + H2O <=> Phenylacetic acid + Ammonia (R02540, EC 3.5.1.4). Catalysed by amidase: aam (CCANI_06915).

This pathway is Phenylalanine metabolism - Corynebacterium canis.
KEGG pathway ccaw00360
Class: Metabolism > Amino acid metabolism
